Fkbp9
Organism: Mus musculus (translated from human by orthology)
Evidence: text mining, prediction, high-throughput screens or automatic expansion of pathway diagrams; not curated as such by hand
Identifier: Q9Z247
Protein name: Peptidyl-prolyl cis-trans isomerase FKBP9

Text-mined or predicted regulation:
- Transcription factors without a cited paper, each regulates transcription of Fkbp9: Cebpa [HOCOMOCO, PAZAR, DoRothEA confidence C]; Ep300, Foxa1, Foxa2, Gata2, Jun [ENCODE-distal]; Gata3, Hnf4a, Prdm14, Spi1, Znf263 [PAZAR, DoRothEA confidence D]; Mitf [ARACNe-GTEx, PAZAR, DoRothEA confidence D]